Organism: Mus musculus (translated from human by orthology)

Regulation collected from pathway and interaction resources:
Myc (Myc proto-oncogene protein) activates [this gene product] [SPIKE; PMID 17093053]
Ar (Androgen receptor) regulates transcription of [this gene product] [HTRIdb; PMID 20610535]

Target: Wdr75
Identifier: Q3U821
Protein name: WD repeat-containing protein 75